Pathway: Tryptophan metabolism - Scedosporium apiospermum
KEGG pathway sapo00380
Organism: Scedosporium apiospermum (Eukaryotes > Fungi > Ascomycetes > Sordariomycetes)
Derived from the reference map by orthology, which does not show that the pathway is active here.
Class: Metabolism > Amino acid metabolism

[Tryptophan metabolism, tryptophan => kynurenine => 2-aminomuconate (module M00038, partly present)]
1. L-Tryptophan => L-Formylkynurenine. L-Tryptophan + Oxygen <=> L-Formylkynurenine (R00678, EC 1.13.11.52). Catalysed by indoleamine 2,3-dioxygenase: SAPIO_CDS10590, SAPIO_CDS9355.
2. L-Formylkynurenine => L-Kynurenine. L-Formylkynurenine + H2O <=> Formate + L-Kynurenine (R01959, EC 3.5.1.9). Catalysed by kynurenine formamidase: SAPIO_CDS10409.
3. L-Kynurenine => 3-Hydroxy-L-kynurenine. L-Kynurenine + Oxygen + NADPH + H+ <=> 3-Hydroxy-L-kynurenine + NADP+ + H2O (R01960, EC 1.14.13.9). Catalysed by kynurenine 3-monooxygenase: SAPIO_CDS4377.
4. 3-Hydroxy-L-kynurenine => 3-Hydroxyanthranilate. 3-Hydroxy-L-kynurenine + H2O <=> 3-Hydroxyanthranilate + L-Alanine (R02668, EC 3.7.1.3). Catalysed by kynureninase: SAPIO_CDS2111, SAPIO_CDS9354.
5. 3-Hydroxyanthranilate => 2-Amino-3-carboxymuconate semialdehyde. Reaction R02665. No gene is listed for this step.
6. 2-Amino-3-carboxymuconate semialdehyde => 2-Aminomuconate semialdehyde. Reaction R04323. No gene is listed for this step.
7. 2-Aminomuconate semialdehyde => 2-Aminomuconate. Reaction R03889. No gene is listed for this step.

[Further reactions]
- 5-Hydroxy-L-tryptophan => Serotonin. 5-Hydroxy-L-tryptophan <=> Serotonin + CO2 (R02701, EC 4.1.1.28). Catalysed by aromatic-L-amino-acid/L-tryptophan decarboxylase: SAPIO_CDS7248.
- L-Tryptophan => Tryptamine. L-Tryptophan <=> Tryptamine + CO2 (R00685, EC 4.1.1.105, 4.1.1.28). Catalysed by aromatic-L-amino-acid/L-tryptophan decarboxylase: SAPIO_CDS7248.
- 3-Hydroxyanthranilate => Cinnavalininate. 2 3-Hydroxyanthranilate + 4 Oxygen <=> Cinnavalininate + 2 Superoxide + 2 Hydrogen peroxide + 2 H+ (R02670, EC 1.11.1.21, 1.11.1.6). Catalysed by catalase: SAPIO_CDS4185, SAPIO_CDS2912; catalase-peroxidase: SAPIO_CDS10583.
- Indole-3-acetaldehyde => Indole-3-acetate. Indole-3-acetaldehyde + NAD+ + H2O <=> Indole-3-acetate + NADH + H+ (R02678, EC 1.2.1.3). Catalysed by aldehyde dehydrogenase (NAD+): SAPIO_CDS5016, SAPIO_CDS2331, SAPIO_CDS10584, SAPIO_CDS1865, SAPIO_CDS7761, SAPIO_CDS6636, SAPIO_CDS7956, SAPIO_CDS6761, SAPIO_CDS9267, SAPIO_CDS7977, SAPIO_CDS5782.
- (Indol-3-yl)acetamide => Indole-3-acetate. (Indol-3-yl)acetamide + H2O <=> Indole-3-acetate + Ammonia (R03096, EC 3.5.1.4). Catalysed by amidase: SAPIO_CDS0598, SAPIO_CDS1884, SAPIO_CDS2377, SAPIO_CDS2420, SAPIO_CDS0396, SAPIO_CDS0090, SAPIO_CDS2502, SAPIO_CDS8601.
- 3-Indoleacetonitrile => Indole-3-acetate. 3-Indoleacetonitrile + 2 H2O <=> Indole-3-acetate + Ammonia (R03093, EC 3.5.5.1). Catalysed by nitrilase: SAPIO_CDS1124.
- L-Formylkynurenine => Formylanthranilate. L-Formylkynurenine + H2O <=> Formylanthranilate + L-Alanine (R03936, EC 3.7.1.3). Catalysed by kynureninase: SAPIO_CDS2111, SAPIO_CDS9354.
- Formylanthranilate => Anthranilate. Formylanthranilate + H2O <=> Formate + Anthranilate (R00988, EC 3.5.1.9). Catalysed by kynurenine formamidase: SAPIO_CDS10409.
- L-Kynurenine => Anthranilate. L-Kynurenine + H2O <=> Anthranilate + L-Alanine (R00987, EC 3.7.1.3). Catalysed by kynureninase: SAPIO_CDS2111, SAPIO_CDS9354.
- L-Kynurenine => 4-(2-Aminophenyl)-2,4-dioxobutanoate. L-Kynurenine + 2-Oxoglutarate <=> 4-(2-Aminophenyl)-2,4-dioxobutanoate + L-Glutamate (R01956, EC 2.6.1.7). Catalysed by kynurenine aminotransferase: SAPIO_CDS0919.
- 3-Hydroxy-L-kynurenine => 4-(2-Amino-3-hydroxyphenyl)-2,4-dioxobutanoate. 3-Hydroxy-L-kynurenine + 2-Oxoglutarate <=> 4-(2-Amino-3-hydroxyphenyl)-2,4-dioxobutanoate + L-Glutamate (R04171, EC 2.6.1.7). Catalysed by kynurenine aminotransferase: SAPIO_CDS0919.
- 2-Oxoadipate => Glutaryl-CoA. 2-Oxoadipate + CoA + NAD+ <=> Glutaryl-CoA + CO2 + NADH + H+ (R01933, EC 1.2.1.-). Catalysed by dihydrolipoyl dehydrogenase: SAPIO_CDS4534; 2-oxoglutarate dehydrogenase E2 component (dihydrolipoamide succinyltransferase): SAPIO_CDS4550.
- Glutaryl-CoA => Crotonoyl-CoA. Glutaryl-CoA + Electron-transferring flavoprotein <=> Crotonoyl-CoA + Reduced electron-transferring flavoprotein + CO2 (R02488, EC 1.3.8.6). Catalysed by glutaryl-CoA dehydrogenase: SAPIO_CDS3815.
- Crotonoyl-CoA => (S)-3-Hydroxybutanoyl-CoA. (S)-3-Hydroxybutanoyl-CoA <=> Crotonoyl-CoA + H2O (R03026, EC 4.2.1.17). Catalysed by enoyl-CoA hydratase: SAPIO_CDS5755.
- Acetoacetyl-CoA => Acetyl-CoA. 2 Acetyl-CoA <=> CoA + Acetoacetyl-CoA (R00238, EC 2.3.1.9). Catalysed by acetyl-CoA C-acetyltransferase: SAPIO_CDS5529, SAPIO_CDS7305.
- 5-Hydroxy-L-tryptophan => 5-Hydroxy-N-formylkynurenine. 5-Hydroxy-L-tryptophan + Oxygen <=> 5-Hydroxy-N-formylkynurenine (R02702, EC 1.13.11.52). Catalysed by indoleamine 2,3-dioxygenase: SAPIO_CDS10590, SAPIO_CDS9355.
- 5-Hydroxy-N-formylkynurenine => 5-Hydroxykynurenine. 5-Hydroxy-N-formylkynurenine + H2O <=> 5-Hydroxykynurenine + Formate (R04911, EC 3.5.1.9). Catalysed by kynurenine formamidase: SAPIO_CDS10409.
- 5-Hydroxykynurenine => 5-Hydroxykynurenamine. 5-Hydroxykynurenamine + CO2 <=> 5-Hydroxykynurenine (R04909, EC 4.1.1.28). Catalysed by aromatic-L-amino-acid/L-tryptophan decarboxylase: SAPIO_CDS7248.
- 5-Hydroxyindoleacetaldehyde => 5-Hydroxyindoleacetate. 5-Hydroxyindoleacetaldehyde + NAD+ + H2O <=> 5-Hydroxyindoleacetate + H+ + NADH (R04903, EC 1.2.1.3). Catalysed by aldehyde dehydrogenase (NAD+): SAPIO_CDS5016, SAPIO_CDS2331, SAPIO_CDS10584, SAPIO_CDS1865, SAPIO_CDS7761, SAPIO_CDS6636, SAPIO_CDS7956, SAPIO_CDS6761, SAPIO_CDS9267, SAPIO_CDS7977, SAPIO_CDS5782.
- Serotonin => Formyl-5-hydroxykynurenamine. Serotonin + Oxygen <=> Formyl-5-hydroxykynurenamine (R02909, EC 1.13.11.52). Catalysed by indoleamine 2,3-dioxygenase: SAPIO_CDS10590, SAPIO_CDS9355.
- Melatonin => Formyl-N-acetyl-5-methoxykynurenamine. Melatonin + Oxygen <=> Formyl-N-acetyl-5-methoxykynurenamine (R03628, EC 1.13.11.52). Catalysed by indoleamine 2,3-dioxygenase: SAPIO_CDS10590, SAPIO_CDS9355.
- Melatonin => 6-Hydroxymelatonin. Melatonin + [Reduced NADPH---hemoprotein reductase] + Oxygen <=> 6-Hydroxymelatonin + [Oxidized NADPH---hemoprotein reductase] + H2O (R03629, EC 1.14.14.1). Catalysed by cytochrome P450 / NADPH-cytochrome P450 reductase: SAPIO_CDS6472, SAPIO_CDS8019.

[Other genes on the map]
- SAPIO_CDS3624: Aromatic amino acid aminotransferase [K00838; EC 2.6.1.57, 2.6.1.39, 2.6.1.27, 2.6.1.5]
- SAPIO_CDS0338: hypothetical protein [K00838; EC 2.6.1.57, 2.6.1.39, 2.6.1.27, 2.6.1.5]
